A KEGG organism pathway
Organism: Sinorhizobium sojae (Prokaryotes > Bacteria > Alphaproteobacteria > Sinorhizobium)
Derived from the reference map by orthology, which does not show that the pathway is active here.

Reaction sequence 1 (genes listed for only part of it)
1. Acetyl-CoA + Oxaloacetate <=> Citrate. Citrate + CoA <=> Acetyl-CoA + H2O + Oxaloacetate (R00351, EC 2.3.3.1). Catalysed by citrate synthase: SJ05684_c13520.
2. Citrate <=> cis-Aconitate. Citrate <=> cis-Aconitate + H2O (R01325, EC 4.2.1.3). Catalysed by aconitate hydratase: SJ05684_c32590.
3. cis-Aconitate <=> Isocitrate. Isocitrate <=> cis-Aconitate + H2O (R01900, EC 4.2.1.3). Catalysed by aconitate hydratase: SJ05684_c32590.
4. Isocitrate => Glyoxylate. Isocitrate <=> Succinate + Glyoxylate (R00479, EC 4.1.3.1). Catalysed by isocitrate/methylisocitrate lyase: SJ05684_c03070.
5. Acetyl-CoA + Glyoxylate => (S)-Malate. (S)-Malate + CoA <=> Acetyl-CoA + H2O + Glyoxylate (R00472, EC 2.3.3.9). Catalysed by malate synthase: SJ05684_c34300. Alternatively: L-Malyl-CoA <=> Acetyl-CoA + Glyoxylate (R00473, EC 4.1.3.24). Catalysed by malyl-CoA/(S)-citramalyl-CoA lyase: SJ05684_b48780. Then: L-Malyl-CoA + H2O <=> (S)-Malate + CoA (R10612). No gene is listed for this reaction.
6. (S)-Malate <=> Oxaloacetate. (S)-Malate + NAD+ <=> Oxaloacetate + NADH + H+ (R00342, EC 1.1.1.37). Catalysed by malate dehydrogenase: SJ05684_c31350.

Reaction sequence 2
1. Propanoyl-CoA => (S)-Methylmalonyl-CoA. ATP + Propanoyl-CoA + HCO3- <=> ADP + Orthophosphate + (S)-Methylmalonyl-CoA (R01859, EC 6.4.1.3). Catalysed by propionyl-CoA carboxylase alpha subunit: SJ05684_b43930; propionyl-CoA carboxylase beta subunit: SJ05684_b43950; acetyl-CoA/propionyl-CoA/long-chain acyl-CoA carboxylase, biotin carboxylase, biotin carboxyl carrier protein: SJ05684_b56430.
2. (S)-Methylmalonyl-CoA => (R)-Methylmalonyl-CoA. (R)-Methylmalonyl-CoA <=> (S)-Methylmalonyl-CoA (R02765, EC 5.1.99.1). Catalysed by methylmalonyl-CoA/ethylmalonyl-CoA epimerase: SJ05684_c09450.
3. (R)-Methylmalonyl-CoA <=> Succinyl-CoA (R00833, EC 5.4.99.2). Catalysed by methylmalonyl-CoA mutase: SJ05684_b43920.

Reaction sequence 3 (genes listed for only part of it)
1. D-Ribulose 1,5-bisphosphate => 2-Phosphoglycolate + 3-Phospho-D-glycerate. D-Ribulose 1,5-bisphosphate + Oxygen <=> 3-Phospho-D-glycerate + 2-Phosphoglycolate (R03140, EC 4.1.1.39). Catalysed by ribulose-bisphosphate carboxylase large chain: SJ05684_b58840; ribulose-bisphosphate carboxylase small chain: SJ05684_b58850.
2. 2-Phosphoglycolate => Glycolate. 2-Phosphoglycolate + H2O <=> Glycolate + Orthophosphate (R01334, EC 3.1.3.18). Catalysed by phosphoglycolate phosphatase: SJ05684_c17600, SJ05684_c12080, SJ05684_c04100.
3. Glycolate + Oxygen <=> Glyoxylate + Hydrogen peroxide (R00475, EC 1.1.3.15). Catalysed by glycolate dehydrogenase FAD-linked subunit: SJ05684_c03800; glycolate dehydrogenase FAD-binding subunit: SJ05684_c03810; glycolate dehydrogenase iron-sulfur subunit: SJ05684_c03830.
4. Hydrogen peroxide => Oxygen. Reaction R00009. No gene is listed for this step.
5. From the product of step 3: Glyoxylate + L-Glutamate => 2-Oxoglutarate + Glycine. Glycine + 2-Oxoglutarate <=> Glyoxylate + L-Glutamate (R00372, EC 2.6.1.44). Catalysed by alanine-glyoxylate transaminase / serine-glyoxylate transaminase / serine-pyruvate transaminase: SJ05684_b48770.
  Alternative to step 5: Glyoxylate => Glycine. L-Alanine + Glyoxylate <=> Pyruvate + Glycine (R00369, EC 2.6.1.44). Catalysed by alanine-glyoxylate transaminase / serine-glyoxylate transaminase / serine-pyruvate transaminase: SJ05684_b48770.
6. Glycine => L-Serine. 5,10-Methylenetetrahydrofolate + Glycine + H2O <=> Tetrahydrofolate + L-Serine (R00945, EC 2.1.2.1). Catalysed by glycine hydroxymethyltransferase: SJ05684_c08590.
7. L-Serine + Glyoxylate <=> Hydroxypyruvate + Glycine (R00588, EC 2.6.1.45). Catalysed by alanine-glyoxylate transaminase / serine-glyoxylate transaminase / serine-pyruvate transaminase: SJ05684_b48770.
8. Hydroxypyruvate => D-Glycerate. D-Glycerate + NAD+ <=> Hydroxypyruvate + NADH + H+ (R01388, EC 1.1.1.26, 1.1.1.81). Catalysed by glyoxylate reductase: SJ05684_c35380; glyoxylate/hydroxypyruvate reductase: SJ05684_b50150, SJ05684_c35560. Alternatively: D-Glycerate + NADP+ <=> Hydroxypyruvate + NADPH + H+ (R01392, EC 1.1.1.79, 1.1.1.81). Catalysed by glyoxylate/hydroxypyruvate reductase: SJ05684_b50150, SJ05684_c35560.
9. D-Glycerate => 3-Phospho-D-glycerate. Reaction R01514. No gene is listed for this step.
10. From the product of step 7: Glycine => Ammonia. Glycine + Tetrahydrofolate + NAD+ <=> 5,10-Methylenetetrahydrofolate + Ammonia + CO2 + NADH + H+ (R01221, EC 1.4.1.27). Catalysed by glycine cleavage system P protein (glycine dehydrogenase): SJ05684_c16000; dihydrolipoyl dehydrogenase: SJ05684_c12930, SJ05684_c29510, SJ05684_c31270; glycine cleavage system T protein (aminomethyltransferase): SJ05684_c15980; glycine cleavage system H protein: SJ05684_c15990.

Reaction sequence 4 (genes listed for only part of it)
1. Acetyl-CoA => Acetoacetyl-CoA. 2 Acetyl-CoA <=> CoA + Acetoacetyl-CoA (R00238, EC 2.3.1.9). Catalysed by acetyl-CoA C-acetyltransferase: SJ05684_c04880, SJ05684_b46700, SJ05684_c01400, SJ05684_c32930, SJ05684_c29520.
2. Acetoacetyl-CoA => (R)-3-Hydroxybutanoyl-CoA. (R)-3-Hydroxybutanoyl-CoA + NADP+ <=> Acetoacetyl-CoA + NADPH + H+ (R01977, EC 1.1.1.36). Catalysed by acetoacetyl-CoA reductase: SJ05684_c32920.
3. (R)-3-Hydroxybutanoyl-CoA => Crotonoyl-CoA. Reaction R03027. No gene is listed for this step.
4. Crotonoyl-CoA => (2S)-Ethylmalonyl-CoA. Reaction R09291. No gene is listed for this step.
5. (2S)-Ethylmalonyl-CoA <=> (2R)-Ethylmalonyl-CoA (R09979, EC 5.1.99.1). Catalysed by methylmalonyl-CoA/ethylmalonyl-CoA epimerase: SJ05684_c09450.
6. (2R)-Ethylmalonyl-CoA => (2S)-Methylsuccinyl-CoA. Reaction R09292. No gene is listed for this step.
7. (2S)-Methylsuccinyl-CoA => 2-Methylfumaryl-CoA. Reaction R09293. No gene is listed for this step.
8. 2-Methylfumaryl-CoA => L-erythro-3-Methylmalyl-CoA. Reaction R05076. No gene is listed for this step.
9. L-erythro-3-Methylmalyl-CoA => Propanoyl-CoA + Glyoxylate. Propanoyl-CoA + Glyoxylate <=> L-erythro-3-Methylmalyl-CoA (R00934, EC 4.1.3.24). Catalysed by malyl-CoA/(S)-citramalyl-CoA lyase: SJ05684_b48780.
10. Glyoxylate <=> L-Malyl-CoA. Reaction R00473 (SJ05684_b48780), as in step 5 of reaction sequence 1.
11. L-Malyl-CoA => (S)-Malate. Reaction R10612. No gene is listed for this step.
12. From the product of step 9: Propanoyl-CoA => (S)-Methylmalonyl-CoA. Reaction R01859 (SJ05684_b43930, SJ05684_b43950, SJ05684_b56430), as in step 1 of reaction sequence 2.
13. (S)-Methylmalonyl-CoA => (R)-Methylmalonyl-CoA. Reaction R02765 (SJ05684_c09450), as in step 2 of reaction sequence 2.
14. (R)-Methylmalonyl-CoA => Succinyl-CoA. Reaction R00833 (SJ05684_b43920), as in step 3 of reaction sequence 2.

Further reactions
  Glyoxylate => 2-Hydroxy-3-oxopropanoate. 2 Glyoxylate <=> 2-Hydroxy-3-oxopropanoate + CO2 (R00013, EC 4.1.1.47). Catalysed by tartronate-semialdehyde synthase: SJ05684_b44500.
  Formate <=> CO2. Formate + NAD+ <=> H+ + CO2 + NADH (R00519, EC 1.17.1.9). Catalysed by formate dehydrogenase: SJ05684_c30810; formate dehydrogenase major subunit: SJ05684_c30920; formate dehydrogenase iron-sulfur subunit: SJ05684_c30930; formate dehydrogenase subunit delta: SJ05684_c30900; formate dehydrogenase subunit gamma: SJ05684_c30940.
  (S)-Malate => L-Malyl-CoA. ATP + (S)-Malate + CoA <=> ADP + Orthophosphate + L-Malyl-CoA (R01256, EC 6.2.1.9). Catalysed by malate-CoA ligase subunit alpha: SJ05684_b48800; malate-CoA ligase subunit beta: SJ05684_b48790.
  Glycolate <=> Glyoxylate. Glycolate + NADP+ <=> Glyoxylate + NADPH + H+ (R00465, EC 1.1.1.79). Catalysed by glyoxylate/hydroxypyruvate reductase: SJ05684_b50150, SJ05684_c35560.
  Glycolate => Glyoxylate. Glycolate + Acceptor <=> Glyoxylate + Reduced acceptor (R00476, EC 1.1.99.14). Catalysed by glycolate dehydrogenase FAD-linked subunit: SJ05684_c03800; glycolate dehydrogenase FAD-binding subunit: SJ05684_c03810; glycolate dehydrogenase iron-sulfur subunit: SJ05684_c03830.
  Glycolate <=> Glyoxylate. Glycolate + NAD+ <=> Glyoxylate + NADH + H+ (R00717, EC 1.1.1.26). Catalysed by glyoxylate reductase: SJ05684_c35380.
  L-Glutamate => L-Glutamine. ATP + L-Glutamate + Ammonia <=> ADP + Orthophosphate + L-Glutamine (R00253, EC 6.3.1.2). Catalysed by glutamine synthetase: SJ05684_c02980, SJ05684_b44290, SJ05684_c14750, SJ05684_c23000.
  Hydroxypyruvate <=> 2-Hydroxy-3-oxopropanoate (R01394, EC 5.3.1.22). Catalysed by hydroxypyruvate isomerase: SJ05684_c17770, SJ05684_b44510.
  D-Glycerate <=> 2-Hydroxy-3-oxopropanoate. D-Glycerate + NAD+ <=> 2-Hydroxy-3-oxopropanoate + NADH + H+ (R01745, EC 1.1.1.60). Catalysed by 2-hydroxy-3-oxopropionate reductase: SJ05684_b44520.
  D-Glycerate <=> 2-Hydroxy-3-oxopropanoate. D-Glycerate + NADP+ <=> 2-Hydroxy-3-oxopropanoate + NADPH + H+ (R01747, EC 1.1.1.60). Catalysed by 2-hydroxy-3-oxopropionate reductase: SJ05684_b44520.
  D-Glycerate => 2-Phospho-D-glycerate. D-Glycerate + ATP <=> 2-Phospho-D-glycerate + ADP (R08572, EC 2.7.1.165). Catalysed by glycerate 2-kinase: SJ05684_c11200, SJ05684_b44530, SJ05684_c33200.
  4-Hydroxy-2-oxoglutarate <=> Pyruvate + Glyoxylate (R00470, EC 4.1.3.42). Catalysed by 2-dehydro-3-deoxyphosphogluconate aldolase / (4S)-4-hydroxy-2-oxoglutarate aldolase: SJ05684_c29000.
  N-Formylderivatives => Formate. N-Formyl-L-glutamate + H2O <=> Formate + L-Glutamate (R00525, EC 3.5.1.68). Catalysed by N-formylglutamate deformylase: SJ05684_b52060.
  N-Formylderivatives => Formate. 10-Formyltetrahydrofolate + H2O <=> Formate + Tetrahydrofolate (R00944, EC 3.5.1.10). Catalysed by formyltetrahydrofolate deformylase: SJ05684_b56490, SJ05684_c29530.
  meso-Tartaric acid <=> 2-Hydroxy-3-oxosuccinate. meso-Tartaric acid + NAD+ <=> 2-Hydroxy-3-oxosuccinate + NADH + H+ (R02545, EC 1.1.1.93). Catalysed by tartrate dehydrogenase/decarboxylase / D-malate dehydrogenase: SJ05684_b53230, SJ05684_b49390.
  (R,R)-Tartaric acid <=> 2-Hydroxy-3-oxosuccinate. (R,R)-Tartaric acid + NAD+ <=> 2-Hydroxy-3-oxosuccinate + NADH + H+ (R06180, EC 1.1.1.93). Catalysed by tartrate dehydrogenase/decarboxylase / D-malate dehydrogenase: SJ05684_b53230, SJ05684_b49390.

Other genes on the map
  SJ05684_c26490: Acetyl-coenzyme
  SJ05684_c33520: Acetyl-coenzyme

Name of this pathway: Glyoxylate and dicarboxylate metabolism - Sinorhizobium sojae
KEGG pathway esj00630
Class: Metabolism > Carbohydrate metabolism

Modules complete in this genome
  Glyoxylate cycle (M00012)
  Propanoyl-CoA metabolism, propanoyl-CoA => succinyl-CoA (M00741)
  Glycine cleavage system (M00621)
